Glycerophospholipid metabolism - Mesomycoplasma dispar
KEGG pathway mds00564
Organism: Mesomycoplasma dispar (Prokaryotes > Bacteria > Mycoplasmatota > Mesomycoplasma)
Genes are placed on KEGG's reference pathway by orthology. The organism may not use every step.
Class: Metabolism > Lipid metabolism

[Reactions]
- Phosphatidate => CDP-diacylglycerol. CTP + Phosphatidate <=> Diphosphate + CDP-diacylglycerol (R01799, EC 2.7.7.41). Catalysed by phosphatidate cytidylyltransferase: MDIS_03500.
- sn-Glycero-3-phosphocholine => sn-Glycerol 3-phosphate + Choline. sn-Glycero-3-phosphocholine + H2O <=> Choline + sn-Glycerol 3-phosphate (R01030, EC 3.1.4.46). Catalysed by glycerophosphoryl diester phosphodiesterase: MDIS_01910.
- 1-Acyl-sn-glycerol 3-phosphate => Phosphatidate. Phosphatidate + CoA <=> 1-Acyl-sn-glycerol 3-phosphate + Acyl-CoA (R02241, EC 2.3.1.51). Catalysed by 1-acyl-sn-glycerol-3-phosphate acyltransferase: MDIS_03985.
- sn-Glycerol 3-phosphate <=> Glycerone phosphate. sn-Glycerol 3-phosphate + FAD <=> Glycerone phosphate + FADH2 (R00848, EC 1.1.5.3). Catalysed by glycerol-3-phosphate dehydrogenase: MDIS_03200.
- sn-Glycero-3-phosphoethanolamine => Ethanolamine + sn-Glycerol 3-phosphate. sn-Glycero-3-phosphoethanolamine + H2O <=> Ethanolamine + sn-Glycerol 3-phosphate (R01470, EC 3.1.4.46). Catalysed by glycerophosphoryl diester phosphodiesterase: MDIS_01910.
- CDP-diacylglycerol => Phosphatidylglycerophosphate. CDP-diacylglycerol + sn-Glycerol 3-phosphate <=> CMP + Phosphatidylglycerophosphate (R01801, EC 2.7.8.5). Catalysed by CDP-diacylglycerol---glycerol-3-phosphate 3-phosphatidyltransferase: MDIS_01340.
- Phosphatidylglycerol => Cardiolipin. 2 Phosphatidylglycerol <=> Cardiolipin + Glycerol (R07390, EC 2.7.8.-). Catalysed by cardiolipin synthase A/B: MDIS_00145.
